Pectin degradation in Fusarium coffeatum

Class: Glycan metabolism. Proteins placed by automatic annotation (unreviewed entries).

Sub-pathway: 2-dehydro-3-deoxy-D-gluconate from pectin
Step 1 of 5: pectinesterase (EC 3.1.1.11). Genes: FIESC28_02975 (A0A366S5F7), FIESC28_01507 (A0A366S8A7)
  [(1->4)-alpha-D-galacturonosyl methyl ester](n) + n H2O = [(1->4)-alpha-D-galacturonosyl](n) + n methanol + n H(+) [RHEA:22380]

Not placed at a step:
Other members. Genes: FIESC28_09536 (A0A366R1R8)
